DUMP biosynthesis in Kuraishia capsulata CBS 1993

Class: Pyrimidine metabolism. Proteins placed by automatic annotation (unreviewed entries).

Sub-pathway: dUMP from dCTP (dUTP route)
Step 2 of 2: dUTP diphosphatase (EC 3.6.1.23). Genes: KUCA_T00000316001 (W6MR68)
  dUTP + H2O = dUMP + diphosphate + H(+) [RHEA:10248]
